# Pyruvate metabolism - Pediococcus damnosus
KEGG pathway pdm00620
Organism: Pediococcus damnosus (Prokaryotes > Bacteria > Bacilli > Pediococcus)
Projected from a reference pathway through KEGG orthologs, so not all of it need apply to this organism.
Only part of this genome's gene assignments is listed here.
Class: Metabolism > Carbohydrate metabolism

Reactions
- Acetyl phosphate <=> Acetate. ATP + Acetate <=> ADP + Acetyl phosphate (R00315, EC 2.7.2.1). Catalysed by acetate kinase: ADU72_0499.
- Pyruvate => Acetyl phosphate. Pyruvate + Orthophosphate + Oxygen <=> Acetyl phosphate + Hydrogen peroxide + CO2 (R00207, EC 1.2.3.3). Catalysed by pyruvate oxidase: ADU72_1322.
- Acetyl phosphate => Acetate. Acetyl phosphate + H2O <=> Acetate + Orthophosphate (R00317, EC 3.6.1.7). Catalysed by acylphosphatase: ADU72_1947.
- Pyruvate => Oxaloacetate. ATP + Pyruvate + HCO3- <=> ADP + Orthophosphate + Oxaloacetate (R00344, EC 6.4.1.1). Catalysed by pyruvate carboxylase: ADU72_0280.
- Acetyl-CoA => Malonyl-CoA. ATP + Acetyl-CoA + HCO3- <=> ADP + Orthophosphate + Malonyl-CoA (R00742, EC 6.4.1.2). Catalysed by acetyl-CoA carboxylase carboxyl transferase subunit beta: ADU72_0124, ADU72_1546; acetyl-CoA carboxylase biotin carboxyl carrier protein: ADU72_1544.
- (S)-Lactate <=> Pyruvate. (S)-Lactate + NAD+ <=> Pyruvate + NADH + H+ (R00703, EC 1.1.1.27). Catalysed by L-lactate dehydrogenase: ADU72_1751.

Modules complete in this genome
- Phosphate acetyltransferase-acetate kinase pathway, acetyl-CoA => acetate (M00579)
